FMN biosynthesis in Streptococcus equi subsp. zooepidemicus H70

Class: Cofactor biosynthesis. Proteins placed by automatic annotation (unreviewed entries).

Sub-pathway: FMN from riboflavin (ATP route)
Step 1 of 1: riboflavin kinase (EC 2.7.1.26); FAD synthase (EC 2.7.7.2). Genes: SZO_10580 (C0MG81)
  riboflavin + ATP = FMN + ADP + H(+) [RHEA:14357]
  FMN + ATP + H(+) = FAD + diphosphate [RHEA:17237]
